Membrane Lipid Metabolism in Tissierella creatinophila DSM 6911
Subsystem of EMBL GEMs Tissierella creatinophila DSM 6911, a genome-scale metabolic model of Tissierella creatinophila DSM 6911. It holds 25 reactions and 9 genes.
The model file names no subsystems; reactions are grouped by the subsystem or pathway that their identifiers have in BiGG, VMH, KEGG or MetaCyc, so a group may be only a fragment of its pathway.

1. Acetyl-CoA C-acetyltransferase, EC 2.3.1.9
   2 Acetyl-CoA <-> Acetoacetyl-CoA + CoA  (cytosol)

2. Acetyl-CoA carboxylase, EC 6.4.1.2
   Acetyl-CoA + ATP + Bicarbonate -> ADP + H+ + Malonyl-CoA + Phosphate  (cytosol)
   Genes: WP_075724248.1 and WP_075724250.1 and WP_075724252.1 and WP_075724254.1

3. Malonyl-CoA-ACP transacylase, EC 2.3.1.86
   Acyl carrier protein + Malonyl-CoA <-> CoA + Malonyl-[acyl-carrier protein]  (cytosol)
   Genes: WP_075727401.1 and WP_075727405.1

4. Beta-ketoacyl-ACP synthase, EC 2.3.1.86
   Acetyl-ACP + H+ + Malonyl-[acyl-carrier protein] -> Acyl carrier protein + Acetoacetyl-ACP + CO2  (cytosol)
   Genes: WP_075727399.1 or WP_084191920.1

5. Acetyl-CoA ACP transacylase, EC 2.3.1.86
   Acyl carrier protein + Acetyl-CoA <-> Acetyl-ACP + CoA  (cytosol)
   Genes: WP_075727399.1 or WP_084191920.1

6. Beta-ketoacyl-ACP synthase (2), EC 2.3.1.180
   Acetyl-CoA + H+ + Malonyl-[acyl-carrier protein] -> Acetoacetyl-ACP + CO2 + CoA  (cytosol)
   Genes: WP_075727399.1 or WP_084191920.1

7. Malonyl-ACP decarboxylase, EC 4.1.1.87
   H+ + Malonyl-[acyl-carrier protein] -> Acetyl-ACP + CO2  (cytosol)
   Genes: WP_075727399.1 or WP_084191920.1

8. Acyl-CoA dehydrogenase (butanoyl-CoA), EC 1.3.99.3
   Butanoyl-CoA + FAD <-> Crotonoyl-CoA + FADH2  (cytosol)

9. 3-hydroxyacyl-CoA dehydratase (3-hydroxybutanoyl-CoA), EC 4.2.1.55
   (S)-3-Hydroxybutanoyl-CoA <-> Crotonoyl-CoA + H2O  (cytosol)

10. 3-cis-2-trans-enoyl-CoA isomerase, EC 5.3.3.8
   Tetradecenoyl-CoA (n-C14:1CoA) <-> Trans-Tetradec-2-enoyl-CoA  (cytosol)
   Genes: WP_075727721.1

11. 3-cis-2-trans-enoyl-CoA isomerase, EC 5.3.3.8
   Hexadecenoyl-CoA (n-C16:1CoA) <-> Trans-Hexadec-2-enoyl-CoA  (cytosol)
   Genes: WP_075727721.1

12. 3-cis-2-trans-enoyl-CoA isomerase, EC 5.3.3.8
   Octadecenoyl-CoA (n-C18:1CoA) <-> Trans-Octadec-2-enoyl-CoA  (cytosol)
   Genes: WP_075727721.1

13. 3-hydroxyacyl-CoA dehydrogenase (acetoacetyl-CoA), EC 1.1.1.35
   (S)-3-Hydroxybutanoyl-CoA + NAD+ -> Acetoacetyl-CoA + H+ + NADH  (cytosol)
   Genes: WP_075727721.1

14. 3-hydroxyacyl-CoA dehydrogenase (3-oxohexanoyl-CoA), EC 1.1.1.35
   3-Oxohexanoyl-CoA + H+ + NADH <-> (S)-3-Hydroxyhexanoyl-CoA + NAD+  (cytosol)

15. 3-hydroxyacyl-CoA dehydrogenase (3-oxohexanoyl-CoA), EC 1.1.1.35
   (S)-3-Hydroxyhexanoyl-CoA + NAD+ -> 3-Oxohexanoyl-CoA + H+ + NADH  (cytosol)
   Genes: WP_075727721.1

16. 3-hydroxyacyl-CoA dehydrogenase (3-oxooctanoyl-CoA), EC 1.1.1.35
   3-Oxooctanoyl-CoA + H+ + NADH <-> (S)-3-Hydroxyoctanoyl-CoA + NAD+  (cytosol)

17. 3-hydroxyacyl-CoA dehydrogenase (3-oxooctanoyl-CoA), EC 1.1.1.35
   (S)-3-Hydroxyoctanoyl-CoA + NAD+ -> 3-Oxooctanoyl-CoA + H+ + NADH  (cytosol)
   Genes: WP_075727721.1

18. 3-hydroxyacyl-CoA dehydrogenase (3-oxodecanoyl-CoA), EC 1.1.1.35
   3-Oxodecanoyl-CoA + H+ + NADH <-> (S)-3-Hydroxydecanoyl-CoA + NAD+  (cytosol)

19. 3-hydroxyacyl-CoA dehydrogenase (3-oxodecanoyl-CoA), EC 1.1.1.35
   (S)-3-Hydroxydecanoyl-CoA + NAD+ -> 3-Oxodecanoyl-CoA + H+ + NADH  (cytosol)
   Genes: WP_075727721.1

20. 3-hydroxyacyl-CoA dehydrogenase (3-oxododecanoyl-CoA), EC 1.1.1.35
   3-Oxododecanoyl-CoA + H+ + NADH <-> (S)-3-Hydroxydodecanoyl-CoA + NAD+  (cytosol)

21. 3-hydroxyacyl-CoA dehydrogenase (3-oxododecanoyl-CoA), EC 1.1.1.35
   (S)-3-Hydroxydodecanoyl-CoA + NAD+ -> 3-Oxododecanoyl-CoA + H+ + NADH  (cytosol)
   Genes: WP_075727721.1

22. 3-hydroxyacyl-CoA dehydrogenase (3-oxohexadecanoyl-CoA), EC 1.1.1.35
   3-Oxohexadecanoyl-CoA + H+ + NADH <-> (S)-3-Hydroxyhexadecanoyl-CoA + NAD+  (cytosol)

23. 3-hydroxyacyl-CoA dehydrogenase (3-oxohexadecanoyl-CoA), EC 1.1.1.35
   (S)-3-Hydroxyhexadecanoyl-CoA + NAD+ -> 3-Oxohexadecanoyl-CoA + H+ + NADH  (cytosol)
   Genes: WP_075727721.1

24. 3-hydroxyacyl-CoA dehydrogenase (3-oxooctadecanoyl-CoA), peroxisomal, EC 1.1.1.35
   3-Oxooctadecanoyl-CoA + H+ + NADH <-> (S)-3-Hydroxyoctadecanoyl-CoA + NAD+  (cytosol)

25. 3-hydroxyacyl-CoA dehydrogenase (3-oxooctadecanoyl-CoA), EC 1.1.1.35
   (S)-3-Hydroxyoctadecanoyl-CoA + NAD+ -> 3-Oxooctadecanoyl-CoA + H+ + NADH  (cytosol)
   Genes: WP_075727721.1